MapMan bin: Cell cycle > organelle machineries > DNA replication > RNA primer removal > mitochondrial exonuclease
Species: Cyanidioschyzon merolae
Database: MapMan bin assignment (Mercator4 X4, Ensembl Plants 39)
Identifier: 13.5.1.6.2
Parent bin: Cell cycle > organelle machineries > DNA replication > RNA primer removal

Genes assigned to this bin (1):
- CYME_CMT462C (bacterial DNA polymerase I)
